A KEGG organism pathway
Organism: Rhodovulum sulfidophilum (Prokaryotes > Bacteria > Alphaproteobacteria > Rhodovulum)
Projected from a reference pathway through KEGG orthologs, so not all of it need apply to this organism.

## Reactions
Trinitrotoluene => 4-Hydroxylamino-2,6-dinitrotoluene. Trinitrotoluene + 2 NADPH + 2 H+ <=> 4-Hydroxylamino-2,6-dinitrotoluene + 2 NADP+ + H2O (R08014, EC 1.-.-.-). Catalysed by N-ethylmaleimide reductase: NHU_03840.
2,4-Diamino-6-nitrotoluene <=> 2,4-Diamino-6-hydroxylaminotoluene (R08034, EC 1.12.99.6). Catalysed by hydrogenase large subunit: NHU_03199; hydrogenase small subunit: NHU_03200; uptake hydrogenase small subunit: NHU_03203; uptake hydrogenase large subunit: NHU_03202.
Trinitrotoluene => 4-Hydroxylamino-2,6-dinitrotoluene. Trinitrotoluene + 2 NADH + 2 H+ <=> 4-Hydroxylamino-2,6-dinitrotoluene + 2 NAD+ + H2O (R08017, EC 1.-.-.-). Catalysed by N-ethylmaleimide reductase: NHU_03840.
Trinitrotoluene => 2-Hydroxylamino-4,6-dinitrotoluene. Trinitrotoluene + 2 NADH + 2 H+ <=> 2-Hydroxylamino-4,6-dinitrotoluene + 2 NAD+ + H2O (R08042, EC 1.-.-.-). Catalysed by N-ethylmaleimide reductase: NHU_03840.

This pathway is Nitrotoluene degradation - Rhodovulum sulfidophilum.
KEGG pathway rsu00633
Class: Metabolism > Xenobiotics biodegradation and metabolism
